A KEGG organism pathway
Organism: Intestinibacillus sp. NTUH-41-i26 (Prokaryotes > Bacteria > Clostridia > Intestinibacillus)
Derived from the reference map by orthology, which does not show that the pathway is active here.

Reaction sequence 1
Step 1: beta-D-Glucose 6-phosphate => D-Glucono-1,5-lactone 6-phosphate. beta-D-Glucose 6-phosphate + NADP+ <=> D-Glucono-1,5-lactone 6-phosphate + NADPH + H+ (R02736, EC 1.1.1.363, 1.1.1.49). Catalysed by glucose-6-phosphate 1-dehydrogenase: zwf (RX717_07960). Alternatively: beta-D-Glucose 6-phosphate + NAD+ <=> D-Glucono-1,5-lactone 6-phosphate + NADH + H+ (R10907, EC 1.1.1.363). Catalysed by glucose-6-phosphate 1-dehydrogenase: zwf.
Step 2: D-Glucono-1,5-lactone 6-phosphate => 6-Phospho-D-gluconate. D-Glucono-1,5-lactone 6-phosphate + H2O <=> 6-Phospho-D-gluconate (R02035, EC 3.1.1.31). Catalysed by 6-phosphogluconolactonase: RX717_07950.
Step 3: 6-Phospho-D-gluconate => D-Ribulose 5-phosphate. 6-Phospho-D-gluconate + NADP+ <=> D-Ribulose 5-phosphate + CO2 + NADPH + H+ (R01528, EC 1.1.1.44). Catalysed by 6-phosphogluconate dehydrogenase: gndA (RX717_07955). Alternatively: 6-Phospho-D-gluconate + NAD+ <=> D-Ribulose 5-phosphate + CO2 + NADH + H+ (R10221, EC 1.1.1.343). Catalysed by 6-phosphogluconate dehydrogenase: gndA.

Reaction sequence 2 (genes listed for only part of it)
Step 1: beta-D-Glucose 6-phosphate => D-Glucono-1,5-lactone 6-phosphate. Reaction R02736 (zwf), as in step 1 of reaction sequence 1. Alternatively: Reaction R10907 (zwf), as in step 1 of reaction sequence 1.
Step 2: D-Glucono-1,5-lactone 6-phosphate => 6-Phospho-D-gluconate. Reaction R02035 (RX717_07950), as in step 2 of reaction sequence 1.
Step 3: 6-Phospho-D-gluconate => D-Ribulose 5-phosphate. Reaction R01528 (gndA), as in step 3 of reaction sequence 1. Alternatively: Reaction R10221 (gndA), as in step 3 of reaction sequence 1.
Step 4: D-Ribulose 5-phosphate <=> D-Xylulose 5-phosphate (R01529, EC 5.1.3.1). Catalysed by ribulose-phosphate 3-epimerase: rpe (RX717_06940).
Step 5: From the product of step 3: D-Ribulose 5-phosphate <=> D-Ribose 5-phosphate. D-Ribose 5-phosphate <=> D-Ribulose 5-phosphate (R01056, EC 5.3.1.6). Catalysed by ribose 5-phosphate isomerase A: rpiA (RX717_14630); ribose 5-phosphate isomerase B: RX717_02210.
Step 6: D-Ribose 5-phosphate + D-Xylulose 5-phosphate <=> Sedoheptulose 7-phosphate + D-Glyceraldehyde 3-phosphate. Sedoheptulose 7-phosphate + D-Glyceraldehyde 3-phosphate <=> D-Ribose 5-phosphate + D-Xylulose 5-phosphate (R01641, EC 2.2.1.1). Catalysed by transketolase: RX717_00575, RX717_00580, RX717_00635, RX717_00640, RX717_00845, RX717_00850, RX717_01925, RX717_01930, RX717_02215, RX717_02220, RX717_04440, RX717_04445, RX717_06330, RX717_06335, RX717_06460, RX717_06465, RX717_06490, RX717_06495, RX717_07995, RX717_08000, RX717_12180, RX717_12185, RX717_14065, RX717_14070.
Step 7: Sedoheptulose 7-phosphate + D-Glyceraldehyde 3-phosphate <=> D-Erythrose 4-phosphate + D-Fructose 6-phosphate. Reaction R08575. No gene is listed for this step.
Step 8: D-Erythrose 4-phosphate + D-Xylulose 5-phosphate <=> D-Fructose 6-phosphate + D-Glyceraldehyde 3-phosphate. D-Fructose 6-phosphate + D-Glyceraldehyde 3-phosphate <=> D-Erythrose 4-phosphate + D-Xylulose 5-phosphate (R01067, EC 2.2.1.1). Catalysed by transketolase: RX717_00575, RX717_00580, RX717_00635, RX717_00640, RX717_00845, RX717_00850, RX717_01925, RX717_01930, RX717_02215, RX717_02220, RX717_04440, RX717_04445, RX717_06330, RX717_06335, RX717_06460, RX717_06465, RX717_06490, RX717_06495, RX717_07995, RX717_08000, RX717_12180, RX717_12185, RX717_14065, RX717_14070.
Step 9: D-Fructose 6-phosphate <=> alpha-D-Glucose 6-phosphate. alpha-D-Glucose 6-phosphate <=> D-Fructose 6-phosphate (R13199, EC 5.3.1.9). Catalysed by glucose-6-phosphate isomerase: RX717_09550.
Step 10: alpha-D-Glucose 6-phosphate <=> beta-D-Glucose 6-phosphate (R02739, EC 5.3.1.9). Catalysed by glucose-6-phosphate isomerase: RX717_09550.

Reaction sequence 3 (genes listed for only part of it)
Step 1: D-Ribulose 5-phosphate + Formaldehyde <=> D-arabino-Hex-3-ulose 6-phosphate. Reaction R05338. No gene is listed for this step.
Step 2: D-arabino-Hex-3-ulose 6-phosphate <=> D-Fructose 6-phosphate. Reaction R05339. No gene is listed for this step.
Step 3: D-Fructose 6-phosphate => D-Fructose 1,6-bisphosphate. ATP + D-Fructose 6-phosphate <=> ADP + D-Fructose 1,6-bisphosphate (R00756, EC 2.7.1.11). Catalysed by 6-phosphofructokinase 1: pfkA (RX717_09990); ATP-dependent phosphofructokinase / diphosphate-dependent phosphofructokinase: RX717_00790, RX717_07265.
Step 4: D-Fructose 1,6-bisphosphate <=> D-Glyceraldehyde 3-phosphate. D-Fructose 1,6-bisphosphate <=> Glycerone phosphate + D-Glyceraldehyde 3-phosphate (R01068, EC 4.1.2.13). Catalysed by fructose-bisphosphate aldolase, class II: RX717_00550, fba (RX717_07270).

Further reactions
2-Dehydro-3-deoxy-6-phospho-D-gluconate <=> D-Glyceraldehyde 3-phosphate + Pyruvate (R05605, EC 4.1.2.14). Catalysed by 2-dehydro-3-deoxyphosphogluconate aldolase / (4S)-4-hydroxy-2-oxoglutarate aldolase: eda (RX717_04065), RX717_06300.
D-Ribose 5-phosphate <=> 5-Phospho-alpha-D-ribose 1-diphosphate. ATP + D-Ribose 5-phosphate <=> AMP + 5-Phospho-alpha-D-ribose 1-diphosphate (R01049, EC 2.7.6.1). Catalysed by ribose-phosphate pyrophosphokinase: RX717_02525.
2-Dehydro-3-deoxy-D-gluconate => 2-Dehydro-3-deoxy-6-phospho-D-gluconate. ATP + 2-Dehydro-3-deoxy-D-gluconate <=> ADP + 2-Dehydro-3-deoxy-6-phospho-D-gluconate (R01541, EC 2.7.1.45). Catalysed by 2-dehydro-3-deoxygluconokinase: RX717_04055.
D-Fructose 6-phosphate <=> D-Fructose 1,6-bisphosphate. Diphosphate + D-Fructose 6-phosphate <=> Orthophosphate + D-Fructose 1,6-bisphosphate (R00764, EC 2.7.1.90). Catalysed by ATP-dependent phosphofructokinase / diphosphate-dependent phosphofructokinase: RX717_00790, RX717_07265.
D-Fructose 1,6-bisphosphate => D-Fructose 6-phosphate. D-Fructose 1,6-bisphosphate + H2O <=> D-Fructose 6-phosphate + Orthophosphate (R00762, EC 3.1.3.11). Catalysed by fructose-1,6-bisphosphatase III: RX717_03000.
alpha-D-Glucose 6-phosphate <=> beta-D-Fructose 6-phosphate (R02740, EC 5.3.1.9). Catalysed by glucose-6-phosphate isomerase: RX717_09550.
D-Ribose <=> D-Ribose 5-phosphate. ATP + D-Ribose <=> ADP + D-Ribose 5-phosphate (R01051, EC 2.7.1.15). Catalysed by ribokinase: rbsK (RX717_11925).
alpha-D-Ribose 1-phosphate <=> D-Ribose 5-phosphate (R01057, EC 5.4.2.2). Catalysed by phosphoglucomutase: RX717_00345.
Deoxyribose <=> 2-Deoxy-D-ribose 5-phosphate. 2-Deoxy-D-ribose 5-phosphate + ADP <=> Deoxyribose + ATP (R02750, EC 2.7.1.15). Catalysed by ribokinase: rbsK.

The pathway described above: Pentose phosphate pathway - Intestinibacillus sp. NTUH-41-i26
KEGG pathway int00030
Class: Metabolism > Carbohydrate metabolism

Modules complete in this genome
Glucuronate degradation, glucuronate => pyruvate + glyceraldehyde-3P (M00061)
PRPP biosynthesis, ribose-5P => PRPP (M00005)
Pentose phosphate pathway, oxidative phase, glucose-6P => ribulose-5P (M00006)
Galacturonate degradation, bacteria, galacturonate => pyruvate + glyceraldehyde-3P (M00631)
